DTDP-L-rhamnose biosynthesis in Sneathiella litorea

Class: Carbohydrate biosynthesis. Proteins placed by automatic annotation (unreviewed entries).

Member: dTDP-4-dehydrorhamnose 3,5-epimerase (EC 5.1.3.13). Genes: rfbC (GQE98_11360, A0A6L8W819), rfbC (GQE98_16210, A0A6L8WCR5)
  dTDP-4-dehydro-6-deoxy-alpha-D-glucose = dTDP-4-dehydro-beta-L-rhamnose [RHEA:16969]
Member: dTDP-4-dehydrorhamnose reductase (EC 1.1.1.133). Genes: rfbD (GQE98_16200, A0A6L8WCN2)
  dTDP-beta-L-rhamnose + NADP(+) = dTDP-4-dehydro-beta-L-rhamnose + NADPH + H(+) [RHEA:21796]
